Autophagy - other - Apis florea (little honeybee)
KEGG pathway aflr04136
Organism: Apis florea (little honeybee) (Eukaryotes > Animals > Insects > Hymenoptera)
Projected from a reference pathway through KEGG orthologs, so not all of it need apply to this organism.
Class: Cellular Processes > Transport and catabolism

Autophagy is a degradative pathway for the removal of cytoplasmic materials in eukaryotic cells, and is characterized by the formation of a double-membrane structure called the autophagosome, either in a housekeeping capacity or during stress and senescence. The process of autophagy could be divided into several stages: induction, vesicle nucleation, elongation and closure, and fusion and digestion. Most essential autophagic machineries are conserved throughout eukaryotes (see map04140 for animals and map04138 for fungi). This map is for other eukaryotes including plants and protists, where autophagy related genes (ATGs) play similar roles in the life cycle. However, autophagy has been relatively less studied in lower eukaryotes.

Interactions and regulation (reference wiring, genes placed by orthology):
- raptor binds Tor.
- Tor binds Lst8.
- The complex of raptor + Tor + Lst8 inhibits the complex of Atg1 + Atg13 + Atg101 by phosphorylation.
- The complex of raptor + Tor + Lst8 activates Tap42.
- Tap42 activates mts.
- mts inhibits the complex of Atg1 + Atg13 + Atg101 by dephosphorylation.
- Atg1 activates Atg13.
- Atg13 binds Atg101.
- Pi3K59F activates 1-Phosphatidyl-D-myo-inositol by phosphorylation.
- Atg10 activates Atg12.
- Atg5 binds Atg12.
- 100866510 [ATG16L1] binds the complex of Atg12 + Atg5.
- The complex of 100866510 [ATG16L1] + Atg12 + Atg5 indirectly activates Atg8a.
- The complex of 100866510 [ATG16L1] + Atg12 + Atg5 activates Atg3.
- Atg3 activates Atg8a.
- Atg4b activates Atg8a.
- Atg4b inhibits the complex of Atg8a + Phosphatidylethanolamine.
- Atg7 activates Atg12 and Atg8a.

Genes:
- Pi3K59F (100871103): LOW QUALITY PROTEIN: phosphatidylinositol 3-kinase catalytic subunit type 3 [K00914; EC 2.7.1.137]
- mts (100869181): serine/threonine-protein phosphatase 2A catalytic subunit alpha isoform [K04382; EC 3.1.3.16]
- Tor (100872449): serine/threonine-protein kinase mTOR [K07203; EC 2.7.11.1]
- raptor (100868433): regulatory associated protein of mTOR [K07204]
- Lst8 (100867414): target of rapamycin complex subunit LST8 [K08266]
- Atg1 (100864929): serine/threonine-protein kinase unc-51 [K08269; EC 2.7.11.1]
- Atg13 (100865055): autophagy-related protein 13 [K08331]
- Vps15 (100870402): LOW QUALITY PROTEIN: phosphoinositide 3-kinase regulatory subunit 4 [K08333; EC 2.7.11.1]
- Atg6 (100870997): beclin [K08334]
- Atg12 (100868478): autophagy protein 12-like isoform X2 [K08336]
- Atg7 (100870787): ubiquitin-like modifier-activating enzyme ATG7 [K08337]
- Atg5 (100867028): autophagy-related protein 5 [K08339]
- Atg8a (100863223): gamma-aminobutyric acid receptor-associated protein [K08341]
- Atg4b (100863998): LOW QUALITY PROTEIN: cysteine protease ATG4D [K08342; EC 3.4.22.-]
- Atg3 (100868174): ubiquitin-like-conjugating enzyme ATG3 [K08343]
- Tap42 (100869468): immunoglobulin-binding protein 1 [K17606]
- Atg10 (100868607): ubiquitin-like-conjugating enzyme ATG10 [K17888]
- 100866510: LOW QUALITY PROTEIN: autophagy-related protein 16 [K17890]
- Atg2 (100867455): autophagy-related protein 2 [K17906]
- Atg9 (100863608): autophagy-related protein 9 [K17907]
- Atg18a (100866334): autophagy-related protein 18 [K17908]
- Atg101 (100869327): autophagy-related protein 101 [K19730]
